# ONIVA03G37110 targets

Organism: Oryza nivara
Source: PlantRegMap
Method: promoter scan with the factor's binding motif, no further support

Genes with the motif in their promoter (431):
EPlONIG00000001267 ONIVA08G01690 ONIVA07G21940 ONIVA12G15030 ONIVA01G33680 ONIVA06G26910 ONIVA02G11120 ONIVA06G20350 EPlONIG00000001377 ONIVA12G03770 ONIVA01G32840 ONIVA11G06290 ONIVA10G18210 EPlONIG00000000285 ONIVA04G04030 ONIVA10G17610 ONIVA12G12980 ONIVA05G10800 ONIVA11G09980 ONIVA06G05970 ONIVA02G18610 EPlONIG00000000101 ONIVA07G17940 ONIVA03G13290 ONIVA01G46480
ONIVA07G23040 ONIVA08G25650 ONIVA01G41700 ONIVA05G03150 ONIVA02G06180 ONIVA03G34680 ONIVA02G01340 ONIVA03G04550 ONIVA10G08320 ONIVA03G18540 EPlONIG00000001268 ONIVA03G40560 ONIVA09G17460 ONIVA01G33690 ONIVA01G49900 ONIVA12G13110 ONIVA02G01150 ONIVA01G00520 ONIVA09G11620 ONIVA01G10210 ONIVA04G28380 EPlONIG00000001446 ONIVA02G04320 ONIVA01G44640 ONIVA07G09200
ONIVA01G50220 ONIVA11G07640 ONIVA07G10850 ONIVA11G03550 ONIVA02G30550 ONIVA06G14580 ONIVA08G04340 ONIVA11G19350 ONIVA01G24170 ONIVA10G13220 ONIVA04G00510 ONIVA03G02340 ONIVA03G01410 ONIVA02G07790 ONIVA09G19330 ONIVA01G30670 ONIVA12G15050 ONIVA04G05690 ONIVA11G10970 ONIVA03G06810 ONIVA01G08920 ONIVA04G20310 ONIVA02G11030 ONIVA01G25100 ONIVA06G21840
ONIVA10G21140 ONIVA06G09910 ONIVA11G18380 ONIVA03G11880 ONIVA06G24610 ONIVA02G01190 ONIVA02G40180 ONIVA01G36770 ONIVA01G26930 ONIVA02G32180 ONIVA03G21810 ONIVA05G28920 ONIVA01G09700 ONIVA06G24800 ONIVA10G05370 ONIVA06G01870 ONIVA03G09040 ONIVA07G24110 ONIVA04G09180 ONIVA05G28660 ONIVA08G19970 ONIVA02G25000 ONIVA09G03170 ONIVA06G10670 ONIVA06G23580
ONIVA07G09500 ONIVA01G40550 ONIVA09G20800 ONIVA01G32050 ONIVA03G39270 ONIVA09G08480 ONIVA06G23830 ONIVA05G17760 ONIVA06G06130 ONIVA08G09990 EPlONIG00000001859 ONIVA06G20370 ONIVA07G04440 ONIVA11G13580 ONIVA02G35970 ONIVA05G23410 ONIVA03G02080 EPlONIG00000000305 ONIVA04G00300 ONIVA07G16870 ONIVA02G01140 ONIVA04G17250 ONIVA02G24300 ONIVA01G07120 ONIVA02G37780
ONIVA10G05910 ONIVA06G28850 ONIVA03G21010 ONIVA09G02140 ONIVA12G02940 ONIVA11G09210 ONIVA01G41510 ONIVA01G26010 ONIVA02G39510 ONIVA03G35900 ONIVA05G23120 ONIVA06G06170 ONIVA06G27460 ONIVA03G25640 ONIVA10G04830 ONIVA07G23100 ONIVA04G05350 ONIVA01G05080 ONIVA03G35530 ONIVA06G13690 ONIVA03G34890 ONIVA06G11770 EPlONIG00000001642 ONIVA12G02340 ONIVA04G08220
ONIVA07G19470 ONIVA04G13330 ONIVA06G22650 ONIVA05G26900 ONIVA11G12210 ONIVA07G10470 ONIVA12G06040 ONIVA04G26010 ONIVA06G21980 ONIVA03G05610 ONIVA11G04010 ONIVA04G13560 ONIVA03G12450 ONIVA07G24770 ONIVA04G00590 ONIVA05G02450 ONIVA01G28850 ONIVA05G18530 ONIVA03G18930 ONIVA01G26600 ONIVA01G32860 ONIVA01G47290 ONIVA08G01850 ONIVA02G19270 ONIVA01G38650
ONIVA04G23530 ONIVA01G03960 EPlONIG00000001957 ONIVA03G37110 EPlONIG00000001697 ONIVA01G06560 ONIVA03G42270 ONIVA03G36050 ONIVA03G05140 ONIVA12G18620 ONIVA10G20200 ONIVA05G19710 EPlONIG00000001373 ONIVA07G13630 ONIVA07G08140 ONIVA02G40040 ONIVA03G14760 ONIVA09G01020 ONIVA01G04690 ONIVA10G06600 ONIVA06G09350 ONIVA05G03380 ONIVA01G04250 ONIVA10G20630 ONIVA08G01070
ONIVA01G25610 ONIVA04G10590 ONIVA05G22630 ONIVA04G17610 ONIVA03G02310 ONIVA02G39120 EPlONIG00000000967 ONIVA07G19210 ONIVA09G00590 ONIVA05G14400 ONIVA12G05490 ONIVA04G15590 ONIVA01G35340 ONIVA03G01230 ONIVA01G51860 ONIVA03G41680 ONIVA07G16620 ONIVA01G33890 ONIVA10G01980 ONIVA11G04030 ONIVA07G08710 ONIVA01G37850 ONIVA06G09130 ONIVA06G05630 ONIVA11G16230
ONIVA12G13500 ONIVA03G20850 ONIVA05G23490 ONIVA01G03070 ONIVA08G06940 ONIVA10G21400 ONIVA10G14040 ONIVA01G50600 ONIVA12G02430 ONIVA02G02470 ONIVA05G17200 ONIVA07G25190 ONIVA08G08670 ONIVA02G14710 ONIVA03G14630 ONIVA02G27890 ONIVA01G32780 ONIVA11G02570 ONIVA03G27590 ONIVA10G03710 ONIVA07G24590 ONIVA03G30920 ONIVA08G21170 ONIVA01G50080 ONIVA04G16570
ONIVA02G01850 ONIVA10G05360 ONIVA02G25740 ONIVA04G19070 ONIVA03G43270 ONIVA11G05320 ONIVA04G17520 ONIVA05G04580 ONIVA04G00050 ONIVA10G19570 ONIVA06G16410 ONIVA05G17370 ONIVA05G19360 ONIVA12G10520 ONIVA04G08750 ONIVA02G34160 ONIVA01G12880 ONIVA08G05800 ONIVA05G21500 ONIVA08G25180 ONIVA05G21510 ONIVA01G10610 ONIVA02G29910 ONIVA12G11920 ONIVA11G22630
ONIVA02G16150 ONIVA05G25440 ONIVA08G09080 ONIVA04G06420 ONIVA06G05070 ONIVA07G02740 ONIVA01G03160 ONIVA10G02780 ONIVA08G22700 ONIVA03G08720 ONIVA12G13740 ONIVA06G10480 ONIVA07G05210 ONIVA05G08010 ONIVA08G19920 ONIVA01G47810 ONIVA04G04500 ONIVA02G19000 ONIVA01G41160 ONIVA01G18540 ONIVA02G12940 ONIVA02G31350 ONIVA04G11890 ONIVA04G01840 ONIVA02G38980
ONIVA02G23330 ONIVA12G05320 ONIVA01G22480 ONIVA08G05200 ONIVA11G04210 ONIVA02G35650 ONIVA09G14330 ONIVA03G26480 EPlONIG00000000941 ONIVA09G19080 ONIVA11G16170 ONIVA04G16440 ONIVA03G08700 ONIVA12G04520 ONIVA06G10420 ONIVA01G36500 ONIVA09G17410 ONIVA01G04930 ONIVA06G25400 ONIVA12G06910 ONIVA01G31660 ONIVA07G16330 ONIVA06G05350 ONIVA08G08460 ONIVA07G20930
ONIVA11G13990 ONIVA05G28610 ONIVA05G16820 ONIVA03G24310 ONIVA01G02890 ONIVA05G17520 ONIVA05G14000 ONIVA02G27820 ONIVA09G01460 ONIVA03G05480 ONIVA03G11740 EPlONIG00000001574 ONIVA11G09140 ONIVA10G13230 ONIVA09G06040 ONIVA12G03190 ONIVA02G40550 ONIVA01G30230 ONIVA08G24510 ONIVA11G10530 ONIVA12G06430 ONIVA09G17950 ONIVA09G08610 ONIVA05G09420 ONIVA12G00300
ONIVA09G02700 ONIVA10G03070 EPlONIG00000001217 EPlONIG00000000306 ONIVA04G23250 ONIVA06G09030 ONIVA05G08620 ONIVA04G23260 ONIVA08G22980 ONIVA12G16590 ONIVA07G02390 ONIVA08G15270 ONIVA10G11980 ONIVA05G20820 ONIVA04G01750 ONIVA10G16030 ONIVA10G14240 ONIVA03G40790 ONIVA03G33020 ONIVA05G02340 ONIVA06G02180 ONIVA05G07670 ONIVA02G23010 ONIVA01G25620 ONIVA11G02500
ONIVA01G30830 ONIVA01G23730 ONIVA10G17320 ONIVA01G11270 ONIVA05G09490 ONIVA06G05190 ONIVA02G37950 EPlONIG00000000895 ONIVA02G07480 ONIVA01G50350 ONIVA05G08900 ONIVA08G03820 ONIVA02G38970 ONIVA03G12350 ONIVA10G16040 ONIVA01G52110 ONIVA02G08220 ONIVA04G17720 ONIVA07G23400 ONIVA02G23350 ONIVA05G18690 EPlONIG00000000523 ONIVA01G09970 ONIVA06G10180 ONIVA09G13600
ONIVA03G12030 ONIVA04G07330 ONIVA10G09440 ONIVA05G21440 ONIVA05G25540 ONIVA11G11380 ONIVA03G32280 ONIVA05G17740 ONIVA01G12090 ONIVA01G29410 ONIVA10G05420 ONIVA02G24260 ONIVA12G03410 ONIVA08G23280 ONIVA05G04310 ONIVA02G41180 ONIVA10G10720 ONIVA08G16260 ONIVA08G12670 ONIVA08G17610 ONIVA06G17320 ONIVA01G13490 ONIVA12G03580 ONIVA01G42040 ONIVA10G13990
ONIVA10G02700 ONIVA06G22660 ONIVA03G15900 ONIVA03G07670 ONIVA09G09000 ONIVA04G22840
